Organism: Tarenaya hassleriana
Source: SpiderflowerCyc enzyme list, placed on PMN pathways by enzyme name (computationally predicted pathway/genome database)

Reactions in order:
1. UDP-α-D-galactose <=> UDP-α-D-glucose (EC 5.1.3.2)
   enzyme: UDP-glucose 4-epimerase, encoded by LOC104815119, LOC104817634, LOC104818090, LOC104818876, LOC104809329, LOC104809414
   follows step 4
2. β-D-galactopyranose => α-D-galactopyranose (EC 5.1.3.3)
   enzyme: aldose 1-epimerase, encoded by LOC104819435, LOC104820346, LOC104821439, LOC104802419
3. α-D-galactopyranose + ATP => H+ + α-D-galactose 1-phosphate + ADP (EC 2.7.1.6)
   enzyme: galactokinase, encoded by LOC104818876
4. UDP-α-D-glucose + α-D-galactose 1-phosphate => UDP-α-D-galactose + α-D-glucopyranose 1-phosphate (EC 2.7.7.12)
   no enzyme is linked to this step in the database
   follows step 1
5. α-D-glucopyranose 1-phosphate <=> D-glucopyranose 6-phosphate (EC 5.4.2.2)
   enzyme: phosphoglucomutase, encoded by LOC104811497, LOC104822997, LOC104799379, LOC104809154, LOC104822168

Genes (15): LOC104815119, LOC104817634, LOC104818090, LOC104818876, LOC104809329, LOC104809414, LOC104819435, LOC104820346, LOC104821439, LOC104802419, LOC104811497, LOC104822997, LOC104799379, LOC104809154, LOC104822168

This is the pathway D-galactose degradation I (Leloir pathway)

Identifier: PWY-6317
Synonyms: Leloir pathway
Pathway class: Galactose Degradation
Linked pathways: β-D-galactopyranose -> lactose degradation III; α-D-glucopyranose 1-phosphate -> glucose and glucose-1-phosphate degradation; D-glucopyranose 6-phosphate -> glycolysis I (from glucose 6-phosphate)
Evidence in the reference record: experimental

Summary (from the reference record of this pathway):
Summary from MetaCyc: The enzymes of the Leloir pathway (here named galactose degradation I (Leloir pathway)) catalyze the conversion of D-galactose to the more metabolically versatile D-glucopyranose 6-phosphate. This pathway is required since galactose itself cannot be used for glycolysis directly. In most organisms five enzymes are required to catalyze this conversion: a galactose-1-epimerase, a galactokinase, a galactose-1-phosphate uridylyltransferase, a UDP-glucose 4-epimerase, and a β-phosphoglucomutase. Galactose-1-epimerase participates by producing the galactokinase substrate α-D-galactose from its β-anomer [PMID 8647345]. The only product of this pathway is β-D-glucose 6-phosphate. The other product, UDP-α-D-glucose, is consumed by galactose-1-phosphate uridylyltransferase, forming a cycle. The cycle requires an initial amount of UDP-α-D-glucose, which is produced by EC 2.7.7.9, UTP—glucose-1-phosphate uridylyltransferase. The only difference between this pathway and the one described in D-galactose degradation V (Leloir pathway) is at the end of the pathway. Here α-D-glucose 1-phosphate first mutarotates spontaneously to form β-D-glucose 1-phosphate, which is converted to β-D-glucose 6-phosphate by EC 5.4.2.6, β-phosphoglucomutase. In D-galactose degradation V (Leloir pathway) α-D-glucose 1-phosphate is converted directly to D-glucopyranose 6-phosphate by the action of EC 5.4.2.2, phosphoglucomutase (α-D-glucose-1,6-bisphosphate-dependent) or EC 5.4.2.5, phosphoglucomutase (glucose-cofactor).
